Organism: Malus domestica
Source: MapMan bin assignment (PLAZA 5.0)

Genes assigned to this bin (2):
- MD02G1009300
- MD15G1154800

MapMan bin: Cellular respiration > glycolysis > cytosolic glycolysis > glyceraldehyde 3-phosphate dehydrogenase activities > NADP-dependent glyceraldehyde 3-phosphate dehydrogenase
Identifier: 2.1.1.4.2
Parent bin: Cellular respiration > glycolysis > cytosolic glycolysis > glyceraldehyde 3-phosphate dehydrogenase activities
